# Enzyme classification > EC_2 transferases > EC_2.2 transferase transferring aldehyde or ketonic group

Organism: Oryza sativa Kitaake
Source: MapMan bin assignment (PLAZA 5.0)

Genes assigned to this bin (1):
- OsKitaake08g035400

Identifier: 50.2.2
Parent bin: Enzyme classification > EC_2 transferases
